Urea cycle in Exiguobacterium chiriqhucha RW-2

Class: Nitrogen metabolism. Proteins placed by automatic annotation (unreviewed entries).

Sub-pathway: L-ornithine and urea from L-arginine
Step 1 of 1: arginase (EC 3.5.3.1). Genes: M467_15710 (U1N4C4)
  L-arginine + H2O = urea + L-ornithine [RHEA:20569]
